Phosphatidylethanolamine biosynthesis in Hydrocarboniclastica marina

Class: Phospholipid metabolism. Proteins placed by automatic annotation (unreviewed entries).

Sub-pathway: phosphatidylethanolamine from CDP-diacylglycerol
Step 2 of 2: phosphatidylserine decarboxylase (EC 4.1.1.65). Genes: psd (soil367_12190, A0A4P7XHU8)
  a 1,2-diacyl-sn-glycero-3-phospho-L-serine + H(+) = a 1,2-diacyl-sn-glycero-3-phosphoethanolamine + CO2 [RHEA:20828]
